1,4-dihydroxy-2-naphthoate biosynthesis in Deinococcus peraridilitoris DSM 19664

Class: Quinol/quinone metabolism. Proteins placed by automatic annotation (unreviewed entries).

Other members. Genes: Deipe_3635 (L0A5B4)
